A KEGG organism pathway
Organism: Amycolatopsis methanolica (Prokaryotes > Bacteria > Actinomycetota > Amycolatopsis)
The steps and any description are KEGG's general ones. This genome's genes are matched to them by orthology.

Reaction sequence 1:
1. Choline => Betaine aldehyde. Choline + Acceptor <=> Betaine aldehyde + Reduced acceptor (R01025, EC 1.1.99.1). Catalysed by choline dehydrogenase: betA (AMETH_4499).
2. Betaine aldehyde => Betaine. Betaine aldehyde + NAD+ + H2O <=> Betaine + NADH + 2 H+ (R02565, EC 1.2.1.8). Catalysed by betaine-aldehyde dehydrogenase: betB (AMETH_1080), betB (AMETH_4497). Alternatively: Betaine aldehyde + NADP+ + H2O <=> Betaine + NADPH + 2 H+ (R02566, EC 1.2.1.8). Catalysed by betaine-aldehyde dehydrogenase: betB.

Reaction sequence 2 (genes listed for only part of it):
1. L-Methionine => S-Adenosyl-L-methionine. Orthophosphate + Diphosphate + S-Adenosyl-L-methionine <=> ATP + L-Methionine + H2O (R00177, EC 2.5.1.6). Catalysed by S-adenosylmethionine synthetase: metK (AMETH_4137).
2. S-Adenosyl-L-methionine => S-Adenosyl-L-homocysteine. Reaction R04858. No gene is listed for this step.
3. S-Adenosyl-L-homocysteine => L-Homocysteine. S-Adenosyl-L-homocysteine + H2O <=> Adenosine + L-Homocysteine (R00192, EC 3.13.2.1). Catalysed by adenosylhomocysteinase: ahcY (AMETH_5800).
4. L-Serine + L-Homocysteine => L-Cystathionine. L-Serine + L-Homocysteine <=> L-Cystathionine + H2O (R01290, EC 4.2.1.22). Catalysed by cystathionine beta-synthase: cysM2 (AMETH_5891).

Reaction sequence 3 (genes listed for only part of it):
1. Tetrahydrofolate <=> 5,10-Methylenetetrahydrofolate. 5,10-Methylenetetrahydrofolate + Glycine + H2O <=> Tetrahydrofolate + L-Serine (R00945, EC 2.1.2.1). Catalysed by glycine hydroxymethyltransferase: glyA (AMETH_4481), glyA (AMETH_6584).
2. 5,10-Methylenetetrahydrofolate <=> 5,10-Methenyltetrahydrofolate. 5,10-Methylenetetrahydrofolate + NADP+ <=> 5,10-Methenyltetrahydrofolate + NADPH (R01220, EC 1.5.1.5). Catalysed by methylenetetrahydrofolate dehydrogenase (NADP+) / methenyltetrahydrofolate cyclohydrolase: folD (AMETH_0783), AMETH_3230, folD (AMETH_4488).
3. 5,10-Methenyltetrahydrofolate <=> 10-Formyltetrahydrofolate. 5,10-Methenyltetrahydrofolate + H2O <=> 10-Formyltetrahydrofolate + H+ (R01655, EC 3.5.4.9). Catalysed by methylenetetrahydrofolate dehydrogenase (NADP+) / methenyltetrahydrofolate cyclohydrolase: folD, AMETH_3230; methenyltetrahydrofolate cyclohydrolase: AMETH_4487.
4. 10-Formyltetrahydrofolate <=> Tetrahydrofolate. Reaction R00943. No gene is listed for this step.

Further reactions:
Tetrahydrofolate + N,N-Dimethylglycine => 5,10-Methylenetetrahydrofolate + Sarcosine. N,N-Dimethylglycine + Tetrahydrofolate + Oxygen <=> Sarcosine + 5,10-Methylenetetrahydrofolate + Hydrogen peroxide (R01564, EC 1.5.3.10). Catalysed by dimethylglycine oxidase: AMETH_4486.
5-Methyltetrahydrofolate <=> Tetrahydrofolate. 5-Methyltetrahydrofolate + L-Homocysteine <=> Tetrahydrofolate + L-Methionine (R00946, EC 2.1.1.13). Catalysed by 5-methyltetrahydrofolate--homocysteine methyltransferase: metH (AMETH_2805), metH (AMETH_3562); methionine synthase / methylenetetrahydrofolate reductase (NADH): AMETH_2430.
Tetrahydrofolate <=> 5,10-Methylenetetrahydrofolate. [Protein]-S8-aminomethyldihydrolipoyllysine + Tetrahydrofolate <=> Dihydrolipoylprotein + 5,10-Methylenetetrahydrofolate + Ammonia (R04125, EC 2.1.2.10). Catalysed by glycine cleavage system T protein (aminomethyltransferase): gcvT (AMETH_5369).
5,10-Methylenetetrahydrofolate <=> Tetrahydrofolate. 5,10-Methylenetetrahydrofolate + dUMP + NADPH + H+ <=> Tetrahydrofolate + dTMP + NADP+ (R06613, EC 2.1.1.148). Catalysed by thymidylate synthase (FAD): thyX (AMETH_2478).
5,10-Methylenetetrahydrofolate => 5-Methyltetrahydrofolate. 5-Methyltetrahydrofolate + NAD+ <=> 5,10-Methylenetetrahydrofolate + NADH + H+ (R07168, EC 1.5.1.54). Catalysed by methylenetetrahydrofolate reductase (NADH): metF (AMETH_2827), metF (AMETH_3233), metF (AMETH_5039); methionine synthase / methylenetetrahydrofolate reductase (NADH): AMETH_2430.
5,10-Methenyltetrahydrofolate => Folinic acid. Folinic acid <=> 5,10-Methenyltetrahydrofolate + H2O (R02300, EC 2.1.2.10). Catalysed by glycine cleavage system T protein (aminomethyltransferase): gcvT.
Folinic acid => 5,10-Methenyltetrahydrofolate. ATP + Folinic acid + H+ <=> ADP + Orthophosphate + 5,10-Methenyltetrahydrofolate (R02301, EC 6.3.3.2). Catalysed by 5-formyltetrahydrofolate cyclo-ligase: AMETH_6054.
5,10-Methenyltetrahydrofolate => Tetrahydrofolate. 5'-Phosphoribosylglycinamide + 5,10-Methenyltetrahydrofolate + H2O <=> 5'-Phosphoribosyl-N-formylglycinamide + Tetrahydrofolate (R04326, EC 2.1.2.2). Catalysed by phosphoribosylglycinamide formyltransferase 1: purN (AMETH_0770).
10-Formyltetrahydrofolate => Tetrahydrofolate. 10-Formyltetrahydrofolate + H2O <=> Formate + Tetrahydrofolate (R00944, EC 3.5.1.10). Catalysed by formyltetrahydrofolate deformylase: purU (AMETH_0411), purU (AMETH_2828), purU (AMETH_3231), purU (AMETH_4492).
10-Formyltetrahydrofolate <=> Tetrahydrofolate. 10-Formyltetrahydrofolate + 5'-Phosphoribosylglycinamide <=> Tetrahydrofolate + 5'-Phosphoribosyl-N-formylglycinamide (R04325, EC 2.1.2.2). Catalysed by phosphoribosylglycinamide formyltransferase 1: purN.
10-Formyltetrahydrofolate <=> Tetrahydrofolate. 10-Formyltetrahydrofolate + 1-(5'-Phosphoribosyl)-5-amino-4-imidazolecarboxamide <=> Tetrahydrofolate + 1-(5'-Phosphoribosyl)-5-formamido-4-imidazolecarboxamide (R04560, EC 2.1.2.3). Catalysed by phosphoribosylaminoimidazolecarboxamide formyltransferase / IMP cyclohydrolase: purH (AMETH_0771).
L-Homocysteine => L-Methionine. S-Methyl-L-methionine + L-Homocysteine <=> 2 L-Methionine (R11063, EC 2.1.1.10). Catalysed by homocysteine S-methyltransferase: mmuM (AMETH_2893).

Other genes on the map:
gcvH (AMETH_2999): glycine cleavage system H protein [K02437]
pdhD (AMETH_5142): dihydrolipoamide dehydrogenase [K00382; EC 1.8.1.4]
pdhD (AMETH_5332): dihydrolipoamide dehydrogenase [K00382; EC 1.8.1.4]
gcvP (AMETH_5370): glycine dehydrogenase [K00281; EC 1.4.4.2]

Compounds on the reference map, across all species:
ATP; S-Adenosyl-L-methionine; S-Adenosyl-L-homocysteine; Glycine; L-Serine; L-Methionine; L-Cysteine; Tetrahydrofolate; Choline; 5,10-Methylenetetrahydrofolate; L-Homocysteine; Adenosine; Sarcosine; 10-Formyltetrahydrofolate; dTMP; dUMP; Dihydrofolate; 5-Methyltetrahydrofolate; 5,10-Methenyltetrahydrofolate; Folate; Betaine aldehyde; 5-Formiminotetrahydrofolate; Betaine; N,N-Dimethylglycine; L-Cystathionine; Folinic acid

Name of this pathway: One carbon pool by folate - Amycolatopsis methanolica
KEGG pathway amq00670
Class: Metabolism > Metabolism of cofactors and vitamins

Modules complete in this genome:
Betaine biosynthesis, choline => betaine (M00555)
Glycine cleavage system (M00621)

Related pathways:
Glycine, serine and threonine metabolism; Cysteine and methionine metabolism; Folate biosynthesis
